L-proline biosynthesis in Acinetobacter suaedae

Class: Amino-acid biosynthesis. Proteins placed by automatic annotation (unreviewed entries).

Sub-pathway: L-glutamate 5-semialdehyde from L-glutamate
Step 1 of 2: glutamate 5-kinase (EC 2.7.2.11). Genes: proB (F2A31_05105, A0A5P1UQY0)
  L-glutamate + ATP = L-glutamyl 5-phosphate + ADP [RHEA:14877]
Step 2 of 2: glutamate-5-semialdehyde dehydrogenase (EC 1.2.1.41). Genes: proA (F2A31_02375, A0A5P1USM2)
  L-glutamate 5-semialdehyde + phosphate + NADP(+) = L-glutamyl 5-phosphate + NADPH + H(+) [RHEA:19541]

Sub-pathway: L-proline from L-glutamate 5-semialdehyde
Step 1 of 1: pyrroline-5-carboxylate reductase (EC 1.5.1.2). Genes: proC (F2A31_12555, A0A5P1UWE1)
  L-proline + NAD(+) = (S)-1-pyrroline-5-carboxylate + NADH + 2 H(+) [RHEA:14105]
  L-proline + NADP(+) = (S)-1-pyrroline-5-carboxylate + NADPH + 2 H(+) [RHEA:14109]
